Organism: Pelobacter propionicus DSM 2379, genome GCF_000015045.1 (Thermodesulfobacteriota); 7 of 9 orthologous groups of one pathway present.

- SecA, Preprotein translocase subunit SecA (COG0653): PPRO_RS03700 (WP_011734697.1, 896 aa)
- SecE, Preprotein translocase subunit SecE (COG0690): PPRO_RS03280 (WP_011734611.1, 60 aa)
- SecG, Protein translocase subunit SecG (COG1314): PPRO_RS08455 (WP_011735586.1, 117 aa)
- SecY, Preprotein translocase subunit SecY (COG0201): PPRO_RS03430 (WP_011734643.1, 435 aa)
- Srp, Signal recognition particle GTPase Srp/Ffh (COG0541): PPRO_RS05380 (WP_011735028.1, 453 aa)
- FtsY, Signal recognition particle GTPase FtsY (COG0552): PPRO_RS16520 (WP_041532389.1, 382 aa)
- YidC, Membrane protein insertase Oxa1/YidC/SpoIIIJ (COG0706): PPRO_RS18020 (WP_011737427.1, 542 aa)
Not found in this genome: SecB (COG1952), Oxa1 (COG1422)

Pathway or system: Sec pathway.
